Vesicle trafficking > retrograde trafficking > Coat protein I (COPI) coatomer machinery > coat protein complex > cargo adaptor F-subcomplex > subunit gamma
Spirodela polyrhiza, MapMan bin assignment (MapMan store resource 545)

Identifier: 22.2.1.1.4.2
Parent bin: Vesicle trafficking > retrograde trafficking > Coat protein I (COPI) coatomer machinery > coat protein complex > cargo adaptor F-subcomplex

Genes assigned to this bin (2):
- spipo3g0102500
- spipo9g0022000
